Clusters of the STRING functional association network
Organism: Capsella rubella
Each line gives the genes, then the name.

R0FXA1_9BRAS, R0GE74_9BRAS, R0GG56_9BRAS, R0GNJ2_9BRAS, R0H2L9_9BRAS, R0I129_9BRAS -> Mixed, incl. PWWP domain containing protein PWWP2-like, and Protein of unknown function DUF863, plant
R0F1Y7_9BRAS, R0FKT3_9BRAS, R0FRG0_9BRAS, R0FRU1_9BRAS, R0FY56_9BRAS, R0GBR2_9BRAS, R0GCP7_9BRAS, R0GKB0_9BRAS, R0GND7_9BRAS, R0GP61_9BRAS, R0GRI0_9BRAS, R0GSB7_9BRAS, R0GSD3_9BRAS, R0GSD7_9BRAS, R0GTM6_9BRAS, R0GVQ5_9BRAS, R0H0E4_9BRAS, R0H9B8_9BRAS, R0HD56_9BRAS, R0HGM3_9BRAS, R0HS07_9BRAS, R0HTS7_9BRAS, R0HVE2_9BRAS, R0HZH2_9BRAS, R0I0N8_9BRAS, R0IC96_9BRAS, R0IJ58_9BRAS, R0IJB0_9BRAS, R0INY4_9BRAS -> PADRE domain
R0FRG0_9BRAS, R0FRU1_9BRAS, R0FY56_9BRAS, R0GBR2_9BRAS, R0GCP7_9BRAS, R0GKB0_9BRAS, R0GND7_9BRAS, R0GP61_9BRAS, R0GRI0_9BRAS, R0GSB7_9BRAS, R0GSD7_9BRAS, R0GTM6_9BRAS, R0H0E4_9BRAS, R0H9B8_9BRAS, R0HD56_9BRAS, R0HGM3_9BRAS, R0HS07_9BRAS, R0HTS7_9BRAS, R0HVE2_9BRAS, R0I0N8_9BRAS, R0IC96_9BRAS, R0IJ58_9BRAS, R0IJB0_9BRAS -> PADRE domain
R0FRG0_9BRAS, R0GP61_9BRAS, R0GSD7_9BRAS, R0GTM6_9BRAS, R0H9B8_9BRAS, R0HD56_9BRAS, R0HGM3_9BRAS, R0HS07_9BRAS, R0HVE2_9BRAS, R0I0N8_9BRAS, R0IC96_9BRAS -> PADRE domain
R0FRG0_9BRAS, R0GSD7_9BRAS, R0H9B8_9BRAS, R0HGM3_9BRAS, R0HS07_9BRAS, R0HVE2_9BRAS -> PADRE domain
R0GP61_9BRAS, R0GTM6_9BRAS, R0HD56_9BRAS, R0I0N8_9BRAS, R0IC96_9BRAS -> PADRE domain
R0GCP7_9BRAS, R0GKB0_9BRAS, R0GND7_9BRAS, R0GSB7_9BRAS, R0HTS7_9BRAS -> PADRE domain
R0FY83_9BRAS, R0GRW3_9BRAS, R0HED5_9BRAS, R0HNU6_9BRAS, R0IB85_9BRAS -> LURP-one-related
R0FHD1_9BRAS, R0FJJ5_9BRAS, R0FLU9_9BRAS, R0FP71_9BRAS, R0FWM5_9BRAS, R0FY77_9BRAS, R0G5C2_9BRAS, R0G867_9BRAS, R0G8J8_9BRAS, R0GDV2_9BRAS, R0GM61_9BRAS, R0H9H5_9BRAS, R0HKI6_9BRAS, R0HP80_9BRAS, R0I4V0_9BRAS, R0I8V1_9BRAS, R0IPG2_9BRAS -> Mixed, incl. Protein import into chloroplast thylakoid membrane, and TAT protein transport complex
R0ET70_9BRAS, R0FJ75_9BRAS, R0FY40_9BRAS, R0GBM8_9BRAS, R0GD31_9BRAS, R0GFG3_9BRAS, R0GJZ7_9BRAS, R0GX53_9BRAS, R0H1U8_9BRAS, R0HDW8_9BRAS, R0HEP8_9BRAS, R0HPY7_9BRAS, R0HSF5_9BRAS -> Mixed, incl. Protein of unknown function (DUF642), and DNA polymerase A
R0GBM8_9BRAS, R0GD31_9BRAS, R0GJZ7_9BRAS, R0HDW8_9BRAS, R0HEP8_9BRAS, R0HSF5_9BRAS -> Mixed, incl. Protein DMP, and Leucine Rich Repeat
R0FHD1_9BRAS, R0FLU9_9BRAS, R0FP71_9BRAS, R0FWM5_9BRAS, R0FY77_9BRAS, R0G5C2_9BRAS, R0G867_9BRAS, R0G8J8_9BRAS, R0GDV2_9BRAS, R0GM61_9BRAS, R0HP80_9BRAS, R0IPG2_9BRAS -> Mixed, incl. Protein import into chloroplast thylakoid membrane, and TAT protein transport complex
R0FCQ9_9BRAS, R0FVJ7_9BRAS, R0GIG8_9BRAS, R0GJ87_9BRAS, R0GVX3_9BRAS, R0H4H6_9BRAS, R0H873_9BRAS, R0HE86_9BRAS, R0I6K2_9BRAS, R0I9G6_9BRAS, R0IBH3_9BRAS, R0IGS5_9BRAS -> Mixed, incl. Protein PLASTID MOVEMENT IMPAIRED 1-like, and Vesicle uncoating
R0FVJ7_9BRAS, R0GIG8_9BRAS, R0H4H6_9BRAS, R0H873_9BRAS, R0HE86_9BRAS, R0I6K2_9BRAS, R0IGS5_9BRAS -> Mixed, incl. Nuclear migration along microfilament, and Vesicle uncoating
R0FLU9_9BRAS, R0FWM5_9BRAS, R0G5C2_9BRAS, R0GDV2_9BRAS, R0HP80_9BRAS -> Protein heterotrimerization, and Signal recognition particle binding
R0FEM6_9BRAS, R0G4J6_9BRAS, R0G6D8_9BRAS, R0H468_9BRAS, R0H6U5_9BRAS, R0I3D6_9BRAS, R0II81_9BRAS -> Mixed, incl. long-chain-fatty-acyl-CoA reductase activity, and Plant protein of unknown function
R0F7T6_9BRAS, R0F868_9BRAS, R0G7Q8_9BRAS, R0GIS2_9BRAS, R0IDC9_9BRAS -> Mixed, incl. At1g76070-like, and Putative cell wall protein
R0F0H2_9BRAS, R0F7C6_9BRAS, R0FYC6_9BRAS, R0GQN5_9BRAS, R0H0E6_9BRAS, R0I0Q9_9BRAS, R0IN84_9BRAS -> Mixed, incl. uroporphyrinogen-III synthase activity, and Response to UV-C
R0FBI4_9BRAS, R0G0K2_9BRAS, R0GBJ2_9BRAS, R0GJC9_9BRAS, R0GLC8_9BRAS, R0GPB1_9BRAS, R0H0U9_9BRAS, R0H6Q5_9BRAS, R0HAB7_9BRAS, R0HAH2_9BRAS, R0HKR1_9BRAS, R0I656_9BRAS, R0I6S1_9BRAS, R0I8B0_9BRAS, R0IG79_9BRAS -> Mixed, incl. Alpha-Amylase Inhibitors (AAI), Lipid Transfer (LT) and Seed Storage (SS) Protein, and Putative lipid-transfer protein DIR1-like
R0GLC8_9BRAS, R0GPB1_9BRAS, R0H6Q5_9BRAS, R0HAB7_9BRAS, R0HAH2_9BRAS, R0I656_9BRAS, R0I6S1_9BRAS, R0I8B0_9BRAS -> Putative lipid-transfer protein DIR1-like, and Plant non-specific lipid-transfer protein/Par allergen
R0G0K2_9BRAS, R0GBJ2_9BRAS, R0GJC9_9BRAS, R0HKR1_9BRAS, R0IG79_9BRAS -> Alpha-Amylase Inhibitors (AAI), Lipid Transfer (LT) and Seed Storage (SS) Protein, and Early nodulin-like protein domain
R0ESF9_9BRAS, R0G8I9_9BRAS, R0GEN7_9BRAS, R0GNY7_9BRAS, R0GYU2_9BRAS, R0HX16_9BRAS, R0IAR5_9BRAS, R0ICJ5_9BRAS, R0IDP4_9BRAS, R0IQU2_9BRAS -> Mixed, incl. SRP54-type protein, GTPase domain, and Establishment or maintenance of cytoskeleton polarity
R0ESF9_9BRAS, R0G8I9_9BRAS, R0HX16_9BRAS, R0ICJ5_9BRAS, R0IDP4_9BRAS -> Mixed, incl. SRP54-type protein, GTPase domain, and Establishment or maintenance of cytoskeleton polarity
R0FS68_9BRAS, R0GYK2_9BRAS, R0H7K4_9BRAS, R0HG49_9BRAS, R0IMR5_9BRAS -> Mixed, incl. METABOLIC NETWORK MODULATOR 1-like, and Phosphorylation of RNA polymerase II C-terminal domain
R0FSG7_9BRAS, R0FYJ9_9BRAS, R0GAE5_9BRAS, R0GAZ8_9BRAS, R0GRU9_9BRAS, R0GZL4_9BRAS, R0GZY2_9BRAS, R0HDH7_9BRAS, R0HG18_9BRAS, R0HG19_9BRAS, R0HUW5_9BRAS, R0I4L6_9BRAS, R0I636_9BRAS, R0IA23_9BRAS -> Mixed, incl. Cell-cell junction assembly, and SGNH hydrolase-type esterase domain
R0FSG7_9BRAS, R0GZY2_9BRAS, R0HG18_9BRAS, R0HG19_9BRAS, R0HUW5_9BRAS, R0I4L6_9BRAS, R0I636_9BRAS -> Mixed, incl. Cell-cell junction assembly, and SGNH hydrolase-type esterase domain
R0FYJ9_9BRAS, R0GAE5_9BRAS, R0GAZ8_9BRAS, R0GRU9_9BRAS, R0GZL4_9BRAS, R0HDH7_9BRAS -> Mixed, incl. Dehydration-responsive element-binding protein 1A-I, and Plant protein of unknown function
R0FIV5_9BRAS, R0FXV5_9BRAS, R0G9M4_9BRAS, R0G9Z6_9BRAS, R0GAF7_9BRAS, R0GIZ8_9BRAS, R0GUQ6_9BRAS, R0GUU6_9BRAS, R0HE79_9BRAS, R0HRR9_9BRAS, R0HSV1_9BRAS, R0I4Y3_9BRAS, R0IJH3_9BRAS, R0IJL1_9BRAS -> Mixed, incl. Agenet-like domain, and Nodulin-related protein 1/2
R0FIV5_9BRAS, R0G9M4_9BRAS, R0GIZ8_9BRAS, R0GUU6_9BRAS, R0IJH3_9BRAS -> Mixed, incl. Nodulin-related protein 1/2, and Protein of unknown function DUF863, plant
R0G9Z6_9BRAS, R0GAF7_9BRAS, R0GUQ6_9BRAS, R0HRR9_9BRAS, R0IJL1_9BRAS -> Mixed, incl. Chloroplast rRNA processing, and RNA polymerase II transcription regulator complex
R0F2I0_9BRAS, R0F9R8_9BRAS, R0FBD0_9BRAS, R0FD68_9BRAS, R0G7S9_9BRAS, R0GBT3_9BRAS, R0GD92_9BRAS, R0GG25_9BRAS, R0GGU3_9BRAS, R0GUA6_9BRAS, R0GVJ3_9BRAS, R0GZV8_9BRAS, R0H008_9BRAS, R0H2V4_9BRAS, R0HGY5_9BRAS, R0HJ27_9BRAS, R0HXN6_9BRAS, R0HYM8_9BRAS, R0I3Q8_9BRAS, R0IM91_9BRAS, R0IPG5_9BRAS, R0IT36_9BRAS -> Mixed, incl. Nuclear membrane, and WPP domain-interacting tail-anchored protein
R0F2I0_9BRAS, R0F9R8_9BRAS, R0FD68_9BRAS, R0GBT3_9BRAS, R0GD92_9BRAS, R0GG25_9BRAS, R0GGU3_9BRAS, R0GUA6_9BRAS, R0GVJ3_9BRAS, R0H2V4_9BRAS, R0HGY5_9BRAS, R0HYM8_9BRAS, R0I3Q8_9BRAS, R0IM91_9BRAS, R0IPG5_9BRAS -> Mixed, incl. SUN domain-containing Suco/Slp1-like, and Nuclear lamina
R0F9R8_9BRAS, R0FD68_9BRAS, R0GBT3_9BRAS, R0GD92_9BRAS, R0GGU3_9BRAS, R0GUA6_9BRAS, R0GVJ3_9BRAS, R0HGY5_9BRAS, R0HYM8_9BRAS, R0I3Q8_9BRAS -> Mixed, incl. WPP domain-interacting tail-anchored protein, and SUN domain-containing Suco/Slp1-like
R0F9R8_9BRAS, R0GBT3_9BRAS, R0GD92_9BRAS, R0GVJ3_9BRAS, R0HYM8_9BRAS -> Mixed, incl. Nuclear lamina, and WPP domain-interacting tail-anchored protein
R0FBD0_9BRAS, R0G7S9_9BRAS, R0HJ27_9BRAS, R0HXN6_9BRAS, R0IT36_9BRAS -> Mixed, incl. SMN complex, and Intramembrane lipid transporter activity
R0FQ09_9BRAS, R0G667_9BRAS, R0G8Y4_9BRAS, R0GL81_9BRAS, R0GUS9_9BRAS, R0H117_9BRAS, R0H8T3_9BRAS, R0HRJ8_9BRAS, R0I2C9_9BRAS, R0IBM6_9BRAS, R0IG63_9BRAS, R0IL20_9BRAS -> Mixed, incl. Protein of unknown function (DUF1645), and Putative cyclase
R0FQ09_9BRAS, R0G667_9BRAS, R0G8Y4_9BRAS, R0IBM6_9BRAS, R0IG63_9BRAS -> Protein of unknown function (DUF1645), and Proline-rich receptor-like protein kinase PERK1-13-like
R0FV43_9BRAS, R0GJH3_9BRAS, R0GV36_9BRAS, R0HIB2_9BRAS, R0HUE7_9BRAS, R0I1M2_9BRAS, R0I3E6_9BRAS, R0I458_9BRAS, R0I786_9BRAS, R0I8G1_9BRAS, R0ID23_9BRAS -> Mixed, incl. Dehydration-responsive element-binding protein 1A-I, and Hpc2-related domain
R0GJH3_9BRAS, R0GV36_9BRAS, R0HIB2_9BRAS, R0I1M2_9BRAS, R0I3E6_9BRAS, R0I458_9BRAS -> Mixed, incl. Hpc2-related domain, and Microspherule protein 1
R0FV43_9BRAS, R0HUE7_9BRAS, R0I786_9BRAS, R0I8G1_9BRAS, R0ID23_9BRAS -> Dehydration-responsive element-binding protein 1A-I, and MADF domain
